# Solute transport > carrier-mediated transport > DMT superfamily > NST-TPT group

Organism: Anthoceros agrestis
Source: MapMan bin assignment (PLAZA 5.0)

Solute transport > carrier-mediated transport > DMT superfamily > NST-TPT group > phosphometabolite transporter (TPT/PPT/GPT/XPT) (4):
AagrBONN_evm.TU.Sc2ySwM_228.106, AagrBONN_evm.TU.Sc2ySwM_228.137, AagrBONN_evm.TU.Sc2ySwM_340.922, AagrBONN_evm.TU.Sc2ySwM_368.2071

Solute transport > carrier-mediated transport > DMT superfamily > NST-TPT group > nucleotide sugar transporter (UAfT) (2):
- AagrBONN_evm.TU.Sc2ySwM_228.3549
- AagrBONN_evm.TU.Sc2ySwM_228.5770

Solute transport > carrier-mediated transport > DMT superfamily > NST-TPT group > nucleotide sugar transporter (UUAT) (2):
AagrBONN_evm.TU.Sc2ySwM_340.66, AagrBONN_evm.TU.Sc2ySwM_362.2650

Solute transport > carrier-mediated transport > DMT superfamily > NST-TPT group > nucleotide sugar transporter (URGT/UXT) (2):
AagrBONN_evm.TU.Sc2ySwM_344.2787, AagrBONN_evm.TU.Sc2ySwM_344.2609

Solute transport > carrier-mediated transport > DMT superfamily > NST-TPT group > nucleotide sugar transporter (GONST1/2/3/4) (5):
AagrBONN_evm.TU.Sc2ySwM_362.442 AagrBONN_evm.TU.Sc2ySwM_362.1804 AagrBONN_evm.TU.Sc2ySwM_117.2368 AagrBONN_evm.TU.Sc2ySwM_228.4041 AagrBONN_evm.TU.Sc2ySwM_117.4054

Solute transport > carrier-mediated transport > DMT superfamily > NST-TPT group > nucleotide sugar transporter (UTR1/5) (6):
AagrBONN_evm.TU.Sc2ySwM_117.860, AagrBONN_evm.TU.Sc2ySwM_117.461, AagrBONN_evm.TU.Sc2ySwM_117.2949, AagrBONN_evm.TU.Sc2ySwM_228.1206, AagrBONN_evm.TU.Sc2ySwM_228.2665, AagrBONN_evm.TU.Sc2ySwM_344.3935

Solute transport > carrier-mediated transport > DMT superfamily > NST-TPT group > nucleotide sugar transporter (UTR6) (1):
AagrBONN_evm.TU.Sc2ySwM_344.665

Solute transport > carrier-mediated transport > DMT superfamily > NST-TPT group > nucleotide sugar transporter (CSTLP) (2):
AagrBONN_evm.TU.Sc2ySwM_228.2168, AagrBONN_evm.TU.Sc2ySwM_368.1241

Solute transport > carrier-mediated transport > DMT superfamily > NST-TPT group > nucleotide sugar transporter (UTR7) (2):
- AagrBONN_evm.TU.Sc2ySwM_228.4348
- AagrBONN_evm.TU.Sc2ySwM_344.2498

Solute transport > carrier-mediated transport > DMT superfamily > NST-TPT group > nucleotide sugar transporter (ROCK) (1):
- AagrBONN_evm.TU.Sc2ySwM_117.3229

Identifier: 24.2.1.1
Parent bin: Solute transport > carrier-mediated transport > DMT superfamily
Child terms with annotated genes: Solute transport > carrier-mediated transport > DMT superfamily > NST-TPT group > phosphometabolite transporter (TPT/PPT/GPT/XPT) (4); Solute transport > carrier-mediated transport > DMT superfamily > NST-TPT group > nucleotide sugar transporter (UAfT) (2); Solute transport > carrier-mediated transport > DMT superfamily > NST-TPT group > nucleotide sugar transporter (UUAT) (2); Solute transport > carrier-mediated transport > DMT superfamily > NST-TPT group > nucleotide sugar transporter (URGT/UXT) (2); Solute transport > carrier-mediated transport > DMT superfamily > NST-TPT group > nucleotide sugar transporter (GONST1/2/3/4) (5); Solute transport > carrier-mediated transport > DMT superfamily > NST-TPT group > nucleotide sugar transporter (UTR1/5) (6); Solute transport > carrier-mediated transport > DMT superfamily > NST-TPT group > nucleotide sugar transporter (UTR6) (1); Solute transport > carrier-mediated transport > DMT superfamily > NST-TPT group > nucleotide sugar transporter (CSTLP) (2); Solute transport > carrier-mediated transport > DMT superfamily > NST-TPT group > nucleotide sugar transporter (UTR7) (2); Solute transport > carrier-mediated transport > DMT superfamily > NST-TPT group > nucleotide sugar transporter (ROCK) (1)
